L-methionine biosynthesis via de novo pathway in Cryomorpha ignava

Class: Amino-acid biosynthesis. Proteins placed by automatic annotation (unreviewed entries).

Sub-pathway: L-homoserine from L-aspartate
Step 1 of 3: aspartate kinase (EC 2.7.2.4). Genes: G3O08_00235 (A0A7K3WJV4), G3O08_06085 (A0A7K3WN40)
  L-aspartate + ATP = 4-phospho-L-aspartate + ADP [RHEA:23776]
Step 2 of 3: aspartate-semialdehyde dehydrogenase (EC 1.2.1.11). Genes: asd (G3O08_00875, A0A7K3WK91)
  L-aspartate 4-semialdehyde + phosphate + NADP(+) = 4-phospho-L-aspartate + NADPH + H(+) [RHEA:24284]

Sub-pathway: L-methionine from L-homocysteine (MetH route)
Step 1 of 1: methionine synthase (EC 2.1.1.13). Genes: metH (G3O08_16790, A0A7K3WU02)
  (6S)-5-methyl-5,6,7,8-tetrahydrofolate + L-homocysteine = (6S)-5,6,7,8-tetrahydrofolate + L-methionine [RHEA:11172]

Sub-pathway: O-acetyl-L-homoserine from L-homoserine
Step 1 of 1: homoserine O-acetyltransferase (EC 2.3.1.31); homoserine dehydrogenase (EC 1.1.1.3). Genes: metX (G3O08_00245, A0A7K3WM15)
  L-homoserine + acetyl-CoA = O-acetyl-L-homoserine + CoA [RHEA:13701]
  L-homoserine + NADP(+) = L-aspartate 4-semialdehyde + NADPH + H(+) [RHEA:15761]
